L-leucine biosynthesis in Taylorella asinigenitalis MCE3

Class: Amino-acid biosynthesis. Proteins placed by automatic annotation (unreviewed entries).

Sub-pathway: L-leucine from 3-methyl-2-oxobutanoate
Step 1 of 4: 2-isopropylmalate synthase (EC 2.3.3.13). Genes: leuA (TASI_0024, G4QCZ8)
  3-methyl-2-oxobutanoate + acetyl-CoA + H2O = (2S)-2-isopropylmalate + CoA + H(+) [RHEA:21524]
Step 2 of 4: 3-isopropylmalate dehydratase (EC 4.2.1.33). Genes: leuC (TASI_0805, G4QB34), leuD (TASI_0806, G4QB35)
  (2R,3S)-3-isopropylmalate = (2S)-2-isopropylmalate [RHEA:32287]
Step 3 of 4: 3-isopropylmalate dehydrogenase (EC 1.1.1.85). Genes: leuB (TASI_0807, G4QB36)
  (2R,3S)-3-isopropylmalate + NAD(+) = 4-methyl-2-oxopentanoate + CO2 + NADH [RHEA:32271]
